Coenzyme A biosynthesis in Vibrio nigripulchritudo

Class: Cofactor biosynthesis. Proteins placed by automatic annotation (unreviewed entries).

Sub-pathway: CoA from (R)-pantothenate
Step 1 of 5: pantothenate kinase (EC 2.7.1.33). Genes: coaA (VIBNI_A3335, U4K9G7)
  (R)-pantothenate + ATP = (R)-4'-phosphopantothenate + ADP + H(+) [RHEA:16373]
Step 3 of 5: phosphopantothenoylcysteine decarboxylase (EC 4.1.1.36); phosphopantothenate--cysteine ligase (CTP) (EC 6.3.2.5). Genes: coaBC (VIBNI_A3701, U4KAD2)
  N-[(R)-4-phosphopantothenoyl]-L-cysteine + H(+) = (R)-4'-phosphopantetheine + CO2 [RHEA:16793]
  (R)-4'-phosphopantothenate + L-cysteine + CTP = N-[(R)-4-phosphopantothenoyl]-L-cysteine + CMP + diphosphate + H(+) [RHEA:19397]
Step 4 of 5: pantetheine-phosphate adenylyltransferase (EC 2.7.7.3). Genes: coaD (VIBNI_A3694, U4KA84)
  (R)-4'-phosphopantetheine + ATP + H(+) = 3'-dephospho-CoA + diphosphate [RHEA:19801]
Step 5 of 5: dephospho-CoA kinase (EC 2.7.1.24). Genes: coaE (VIBNI_A0172, U4K167)
  3'-dephospho-CoA + ATP = ADP + CoA + H(+) [RHEA:18245]
